Peptidoglycan biosynthesis in Bradyrhizobium commune

Class: Cell wall biogenesis. Proteins placed by automatic annotation (unreviewed entries).

Member: UDP-N-acetylmuramate dehydrogenase (EC 1.3.1.98). Genes: murB (IC761_08990, A0A7S9H227)
  UDP-N-acetyl-alpha-D-muramate + NADP(+) = UDP-N-acetyl-3-O-(1-carboxyvinyl)-alpha-D-glucosamine + NADPH + H(+) [RHEA:12248]
Member: glutamate racemase (EC 5.1.1.3). Genes: murI (IC761_13090, A0A7S9DAF7)
  L-glutamate = D-glutamate [RHEA:12813]
Member: UDP-N-acetylmuramoyl-L-alanine--D-glutamate ligase (EC 6.3.2.9). Genes: murD (IC761_08965, A0A7S9D8W6)
  UDP-N-acetyl-alpha-D-muramoyl-L-alanine + D-glutamate + ATP = UDP-N-acetyl-alpha-D-muramoyl-L-alanyl-D-glutamate + ADP + phosphate + H(+) [RHEA:16429]
Member: UDP-N-acetylglucosamine 1-carboxyvinyltransferase (EC 2.5.1.7). Genes: murA (IC761_00045, A0A7S9D5V5)
  phosphoenolpyruvate + UDP-N-acetyl-alpha-D-glucosamine = UDP-N-acetyl-3-O-(1-carboxyvinyl)-alpha-D-glucosamine + phosphate [RHEA:18681]
Member: UDP-N-acetylmuramate--L-alanine ligase (EC 6.3.2.8). Genes: murC (IC761_08985, A0A7S9D8Y2)
  UDP-N-acetyl-alpha-D-muramate + L-alanine + ATP = UDP-N-acetyl-alpha-D-muramoyl-L-alanine + ADP + phosphate + H(+) [RHEA:23372]
Member: UDP-N-acetylmuramoyl-L-alanyl-D-glutamate--2,6-diaminopimelate ligase (EC 6.3.2.13). Genes: murE (IC761_08950, A0A7S9DC60)
  UDP-N-acetyl-alpha-D-muramoyl-L-alanyl-D-glutamate + meso-2,6-diaminopimelate + ATP = UDP-N-acetyl-alpha-D-muramoyl-L-alanyl-gamma-D-glutamyl-meso-2,6-diaminopimelate + ADP + phosphate + H(+) [RHEA:23676]
Member: peptidoglycan glycosyltransferase (EC 2.4.99.28). Genes: pbpC (IC761_18660, A0A7S9CZV1), IC761_19770 (A0A7S9D065), mtgA (IC761_35270, A0A7S9D5U4), IC761_35435 (A0A7S9D744), IC761_23960 (A0A7S9GY86)
  [GlcNAc-(1->4)-Mur2Ac(oyl-L-Ala-gamma-D-Glu-L-Lys-D-Ala-D-Ala)](n)-di-trans,octa-cis-undecaprenyl diphosphate + beta-D-GlcNAc-(1->4)-Mur2Ac(oyl-L-Ala-gamma-D-Glu-L-Lys-D-Ala-D-Ala)-di-trans,octa-cis-undecaprenyl diphosphate = [GlcNAc-(1->4)-Mur2Ac(oyl-L-Ala-gamma-D-Glu-L-Lys-D-Ala-D-Ala)](n+1)-di-trans,octa-cis-undecaprenyl diphosphate + di-trans,octa-cis-undecaprenyl diphosphate + H(+) [RHEA:23708]
Member: phospho-N-acetylmuramoyl-pentapeptide-transferase (EC 2.7.8.13). Genes: mraY (IC761_08960, A0A7S9DAF2)
  UDP-N-acetyl-alpha-D-muramoyl-L-alanyl-gamma-D-glutamyl-meso-2,6-diaminopimeloyl-D-alanyl-D-alanine + di-trans,octa-cis-undecaprenyl phosphate = di-trans,octa-cis-undecaprenyl diphospho-N-acetyl-alpha-D-muramoyl-L-alanyl-D-glutamyl-meso-2,6-diaminopimeloyl-D-alanyl-D-alanine + UMP [RHEA:28386]
Member: undecaprenyldiphospho-muramoylpentapeptide beta-N-acetylglucosaminyltransferase (EC 2.4.1.227). Genes: murG (IC761_08980, A0A7S9D8Y1)
  di-trans,octa-cis-undecaprenyl diphospho-N-acetyl-alpha-D-muramoyl-L-alanyl-D-glutamyl-meso-2,6-diaminopimeloyl-D-alanyl-D-alanine + UDP-N-acetyl-alpha-D-glucosamine = di-trans,octa-cis-undecaprenyl diphospho-[N-acetyl-alpha-D-glucosaminyl-(1->4)]-N-acetyl-alpha-D-muramoyl-L-alanyl-D-glutamyl-meso-2,6-diaminopimeloyl-D-alanyl-D-alanine + UDP + H(+) [RHEA:31227]
Other members. Genes: IC761_18255 (A0A7S9CZN2), IC761_28425 (A0A7S9D391), IC761_31820 (A0A7S9D4I4), IC761_32195 (A0A7S9D4I9), IC761_34890 (A0A7S9D5J1), murJ (IC761_00135, A0A7S9D5T9), IC761_01290 (A0A7S9D683), IC761_03810 (A0A7S9D734), IC761_05370 (A0A7S9D7L9), IC761_06210 (A0A7S9D7Y2), IC761_06575 (A0A7S9D8H3), IC761_09125 (A0A7S9D8Z4), IC761_08785 (A0A7S9D982), murJ (IC761_12055, A0A7S9DBJ9), IC761_03005 (A0A7S9DC74), IC761_08500 (A0A7S9DCL1), IC761_20525 (A0A7S9GWK6), IC761_25365 (A0A7S9GXG3), IC761_28955 (A0A7S9GYF0), IC761_26150 (A0A7S9GYV6), IC761_20140 (A0A7S9H324)
